UDP-N-acetyl-alpha-D-glucosamine biosynthesis in Pyronema omphalodes CBS 100304

Class: Nucleotide-sugar biosynthesis. Proteins placed by automatic annotation (unreviewed entries).

Sub-pathway: N-acetyl-alpha-D-glucosamine 1-phosphate from alpha-D-glucosamine 6-phosphate (route I)
Step 1 of 2: glucosamine-phosphate N-acetyltransferase (EC 2.3.1.4). Genes: PCON_03667 (U4KV74)
  D-glucosamine 6-phosphate + acetyl-CoA = N-acetyl-D-glucosamine 6-phosphate + CoA + H(+) [RHEA:10292]
Step 2 of 2: phosphoacetylglucosamine mutase (EC 5.4.2.3). Genes: PCON_11108 (U4L3Z1)
  N-acetyl-alpha-D-glucosamine 1-phosphate = N-acetyl-D-glucosamine 6-phosphate [RHEA:23804]

Sub-pathway: alpha-D-glucosamine 6-phosphate from D-fructose 6-phosphate
Step 1 of 1: glutamine--fructose-6-phosphate transaminase (isomerizing) (EC 2.6.1.16). Genes: PCON_13827 (U4L9K2)
  D-fructose 6-phosphate + L-glutamine = D-glucosamine 6-phosphate + L-glutamate [RHEA:13237]

Not placed at a step:
Other members. Genes: PCON_08610 (U4LSU5)
